Gluconeogenesis in Thermosynechococcus vestitus BP-1

Class: Carbohydrate biosynthesis. Proteins placed by automatic annotation (unreviewed entries).

Member: pyruvate, water dikinase (EC 2.7.9.2). Genes: tlr0765 (Q8DKU0)
  pyruvate + ATP + H2O = phosphoenolpyruvate + AMP + phosphate + 2 H(+) [RHEA:11364]
